MapMan bin: Enzyme classification > EC_1 oxidoreductases > EC_1.10 oxidoreductase acting on diphenol or related substance as donor
Species: Physcomitrium patens
Database: MapMan bin assignment (MapMan store resource 542)
Identifier: 50.1.10
Parent bin: Enzyme classification > EC_1 oxidoreductases

Genes assigned to this bin (10):
pp3c15_19050v3.1 pp3c18_12770v3.1 pp3c18_3460v3.1 pp3c19_9470v3.1 pp3c1_13930v3.1 pp3c20_21960v3.1 pp3c26_8090v3.1 pp3c3_17360v3.1 pp3c4_26051v3.1 pp3c6_3290v3.1
